2711221.3 (emmamglass/ProbioticsAndWomensHealth): Lysine degradation
Organism: Vibrio ziniensis
6 reactions and 10 genes.
The model file names no subsystems; reactions are grouped by the subsystem or pathway that their identifiers have in BiGG, VMH, KEGG or MetaCyc, so a group may be only a fragment of its pathway.
Gene identifiers with a prefix, such as tgr:Tgr7_1231, appear to be sequence matches in KEGG and can belong to other species.

reaction | equation | compartment | EC | gene rule | PMID
L-Lysine 2,3-aminomutase | L-Lysine <=> L-beta-Lysine | cytosol | 5.4.3.2 | tgr:Tgr7_1231 | -
Crotonyl-Coa Reductase (Nad+) | Butyryl-CoA + NAD <=> Crotonyl-CoA + NADH + H+ | cytosol | 1.3.1.44, 1.3.8.1 | vfl:AL536_15045 or vfl:AL536_01930 | -
Butanoyl-CoA:acetoacetate CoA-transferase | Acetoacetate + Butyryl-CoA <=> Acetoacetyl-CoA + Butyrate | cytosol | 2.8.3.9 | bng:EH206_14295 or aft:BBF96_12040 or crs:FQB35_03405 or bgj:AWC36_10220 | -
L-Pipecolate:NADP+ 2-oxidoreductase | L-Pipecolate + NADP <=> delta1-Piperideine-2-carboxylate + NADPH + H+ | cytosol | 1.5.1.1, 1.5.1.21 | pfv:Psefu_0051 | -
glutarate-semialdehyde:NAD+ oxidoreductase | 5-Oxopentanoate + H2O + NAD <=> Glutarate + NADH + 2 H+ | cytosol | 1.2.1.20 | vfl:AL536_09025 | -
D-Lysine:2-oxocarboxylate aminotransferase | D-Lysine + 2-Oxo acid <=> 2-Oxo-6-aminocaproate + D-Amino acid | cytosol | 2.6.1.21 | vna:PN96_22955 | -

Genes: tgr:Tgr7_1231, vfl:AL536_15045, vfl:AL536_01930, bng:EH206_14295, aft:BBF96_12040, crs:FQB35_03405, bgj:AWC36_10220, pfv:Psefu_0051, vfl:AL536_09025, vna:PN96_22955